Pathway: Various types of N-glycan biosynthesis - Arachis duranensis
KEGG pathway adu00513
Organism: Arachis duranensis (Eukaryotes > Plants > Eudicots > Pea family)
The steps and any description are KEGG's general ones. This genome's genes are matched to them by orthology.
Only part of this genome's gene assignments is listed here.
Class: Metabolism > Glycan biosynthesis and metabolism

Reactions:
(Glc)3 (GlcNAc)2 (Man)9 (PP-Dol)1 + Protein asparagine => Dolichyl diphosphate + (Glc)3 (GlcNAc)2 (Man)9 (Asn)1. Protein asparagine + G00008 <=> Dolichyl diphosphate + G00009 (R05976, EC 2.4.99.18). Catalysed by dolichyl-diphosphooligosaccharide---protein glycosyltransferase: 107482425, 107489957; dolichyl-diphosphooligosaccharide---protein glycosyltransferase subunit DAD1/OST2: 107457621; dolichyl-diphosphooligosaccharide---protein glycosyltransferase subunit DDOST/WBP1: 107476701; dolichyl-diphosphooligosaccharide---protein glycosyltransferase subunit MAGT1/TUSC3: 107466846; oligosaccharyltransferase complex subunit OSTC: 107478798; transmembrane protein 258: 107496649; dolichyl-diphosphooligosaccharide--protein glycosyltransferase subunit KCP2: 107460688.
(GlcNAc)2 (Man)9 (Asn)1 => (GlcNAc)2 (Man)8 (Asn)1. H2O + G00011 <=> D-Mannose + G10694 (R06722, EC 3.2.1.209). Catalysed by endoplasmic reticulum Man9GlcNAc2 1,2-alpha-mannosidase: 107468140.
(GlcNAc)2 (Man)8 (Asn)1 => (GlcNAc)2 (Man)5 (Asn)1. G10694 + 3 H2O <=> G00012 + 3 D-Mannose (R12479, EC 3.2.1.113). Catalysed by mannosyl-oligosaccharide alpha-1,2-mannosidase: 107463696, 107496367.
(GlcNAc)2 (Man)5 (Asn)1 => (GlcNAc)3 (Man)5 (Asn)1. UDP-N-acetyl-D-glucosamine + G00012 <=> UDP + G00013 (R05983, EC 2.4.1.101). Catalysed by alpha-1,3-mannosyl-glycoprotein beta-1,2-N-acetylglucosaminyltransferase: 107483412.
(GlcNAc)3 (Man)5 (Asn)1 => (GlcNAc)3 (Man)3 (Asn)1. G00013 + 2 H2O <=> G00014 + 2 alpha-D-Mannose (R05984, EC 3.2.1.114). Catalysed by alpha-mannosidase II: 107471073.
(GlcNAc)3 (Man)3 (Asn)1 => (GlcNAc)4 (Man)3 (Asn)1. UDP-N-acetyl-D-glucosamine + G00014 <=> UDP + G00015 (R05985, EC 2.4.1.143). Catalysed by alpha-1,6-mannosyl-glycoprotein beta-1,2-N-acetylglucosaminyltransferase: 107477874.
(GlcNAc)4 (Man)3 (Asn)1 => (GlcNAc)4 (Man)3 (Xyl)1 (Asn)1. UDP-D-xylose + G00015 <=> UDP + G00179 (R06016, EC 2.4.2.38). Catalysed by glycoprotein 2-beta-D-xylosyltransferase: 107465751.
(GlcNAc)4 (Man)3 (Xyl)1 (Asn)1 => (GlcNAc)4 (LFuc)1 (Man)3 (Xyl)1 (Asn)1. GDP-L-fucose + G00179 <=> GDP + G13056 (R09318, EC 2.4.1.214). Catalysed by glycoprotein 3-alpha-L-fucosyltransferase: 107469717.
(GlcNAc)3 (LFuc)1 (Man)3 (Asn)1 => (GlcNAc)3 (LFuc)2 (Man)3. GDP-L-fucose + G10770 <=> GDP + G05477 (R11318, EC 2.4.1.214). Catalysed by glycoprotein 3-alpha-L-fucosyltransferase: 107469717.
UDP-N-acetyl-D-glucosamine + N-Acetyl-D-glucosaminyldiphosphodolichol <=> UDP + N,N'-Chitobiosyldiphosphodolichol (R05970, EC 2.4.1.141). Catalysed by beta-1,4-N-acetylglucosaminyltransferase: 107483239; beta-1,4-N-acetylglucosaminyltransferase: 107471625.
GDP-D-mannose + N,N'-Chitobiosyldiphosphodolichol <=> GDP + G00003 (R05972, EC 2.4.1.142). Catalysed by beta-1,4-mannosyltransferase: 107477916.
GDP-D-mannose + G00003 <=> GDP + G00004 (R05973, EC 2.4.1.132). Catalysed by alpha-1,3/alpha-1,6-mannosyltransferase: 107458069, 107459779.
G00005 + GDP-D-mannose <=> G10526 + GDP (R06127, EC 2.4.1.131). Catalysed by alpha-1,2-mannosyltransferase: 107465055, 107472014.
G10526 + GDP-D-mannose <=> G00006 + GDP (R06128, EC 2.4.1.131). Catalysed by alpha-1,2-mannosyltransferase: 107465055, 107472014.
GDP-D-mannose + G00004 <=> GDP + G00005 (R06238, EC 2.4.1.257). Catalysed by alpha-1,3/alpha-1,6-mannosyltransferase: 107458069, 107459779.
Dolichyl phosphate D-mannose + G00006 <=> Dolichyl phosphate + G10595 (R06258, EC 2.4.1.258). Catalysed by alpha-1,3-mannosyltransferase: 107492492.
Dolichyl phosphate D-mannose + G10596 <=> Dolichyl phosphate + G10597 (R06260, EC 2.4.1.260). Catalysed by alpha-1,6-mannosyltransferase: 107464448.
Dolichyl phosphate D-mannose + G10597 <=> Dolichyl phosphate + G00007 (R06261, EC 2.4.1.261). Catalysed by alpha-1,2-mannosyltransferase: 107478412.

Interactions and regulation (reference wiring, genes placed by orthology):
107468140 [MAN1B] is linked to 107463696 [MAN1A_C]/107496367 [MAN1A_C] (relation type not given).
107463696 [MAN1A_C]/107496367 [MAN1A_C] is linked to 107483412 [MGAT1] (relation type not given).
107483412 [MGAT1] is linked to 107471073 [MAN2] (relation type not given).
107471073 [MAN2] is linked to 107477874 [MGAT2] (relation type not given).
107477874 [MGAT2] is linked to 107465751 [XYLT] (relation type not given).
107465751 [XYLT] is linked to 107469717 [glycoprotein 3-alpha-L-fucosyltransferase] (relation type not given).
107469717 [glycoprotein 3-alpha-L-fucosyltransferase] is linked to 107458886 [HEXA_B]/107467662 [HEXA_B]/107486417 [HEXA_B] (relation type not given).
107467776 [FUT13] is linked to 107458886 [HEXA_B]/107467662 [HEXA_B]/107486417 [HEXA_B] (relation type not given).

Other genes on the map:
107458886: beta-hexosaminidase 2 [K12373; EC 3.2.1.52]
107467662: beta-hexosaminidase 1 [K12373; EC 3.2.1.52]
107486417: beta-hexosaminidase 1 [K12373; EC 3.2.1.52]
107467776: LOW QUALITY PROTEIN: alpha-(1,4)-fucosyltransferase [K14412; EC 2.4.1.65]

Modules complete in this genome:
N-glycosylation by oligosaccharyltransferase (M00072)
